Protein export - Leifsonia shinshuensis
KEGG pathway lse03060
Organism: Leifsonia shinshuensis (Prokaryotes > Bacteria > Actinomycetota > Leifsonia)
Genes are placed on KEGG's reference pathway by orthology. The organism may not use every step.
Only part of this genome's gene assignments is listed here.
Class: Genetic Information Processing > Folding, sorting and degradation

Genes
ffs (F1C12_08685): signal recognition particle 4.5S RNA [K01983]
secA (F1C12_07885): preprotein translocase subunit SecA [K03070; EC 7.4.2.8]
secD (F1C12_02175): preprotein translocase subunit SecD [K03072]
secF (F1C12_02180): preprotein translocase subunit SecF [K03074]
secG (F1C12_02655): preprotein translocase subunit SecG [K03075]
secY (F1C12_19575): preprotein translocase subunit SecY [K03076]
lepB (F1C12_04645): signal peptidase I [K03100; EC 3.4.21.89]
lepB (F1C12_20525): signal peptidase I [K03100; EC 3.4.21.89]
lspA (F1C12_01420): signal peptidase II [K03101; EC 3.4.23.36]
F1C12_12835: signal peptidase II [K03101; EC 3.4.23.36]
lspA (F1C12_15935): signal peptidase II [K03101; EC 3.4.23.36]
F1C12_22285: hypothetical protein [K03101; EC 3.4.23.36]
F1C12_04715: signal recognition particle protein [K03106; EC 3.6.5.4]
ftsY (F1C12_04725): fused signal recognition particle receptor [K03110]
tatC (F1C12_03730): sec-independent protein translocase protein TatC [K03118]
tatC (F1C12_09850): sec-independent protein translocase protein TatC [K03118]
tatC (F1C12_10045): sec-independent protein translocase protein TatC [K03118]
tatC (F1C12_12130): sec-independent protein translocase protein TatC [K03118]
yajC (F1C12_02170): preprotein translocase subunit YajC [K03210]
yidC (F1C12_14530): membrane protein insertase YidC [K03217]
F1C12_03940: signal peptidase I [K13280; EC 3.4.21.89]
F1C12_17395: signal peptidase I [K13280; EC 3.4.21.89]
